Malonyl-CoA biosynthesis in Bison bison bison

Class: Lipid metabolism. Proteins placed by automatic annotation (unreviewed entries).

Sub-pathway: malonyl-CoA from acetyl-CoA
Step 1 of 1: acetyl-CoA carboxylase (EC 6.4.1.2). Genes: ACACB (A0A6P3GKE5), ACACA (A0A6P3J8V9)
  hydrogencarbonate + acetyl-CoA + ATP = malonyl-CoA + ADP + phosphate + H(+) [RHEA:11308]
